BNIP3
Organism: Homo sapiens
Evidence: text mining, prediction, high-throughput screens or automatic expansion of pathway diagrams; not curated as such by hand
Identifier: Q12983
Protein name: BCL2/adenovirus E1B 19 kDa protein-interacting protein 3

Text-mined or predicted regulation:
1. ID1 (DNA-binding protein inhibitor ID-1) acts on BNIP3 [REACH; PMID 33430126]
2. FOXO3 (Forkhead box protein O3) induces transcription of BNIP3 [ARACNe-GTEx, ExTRI, KEGG, DoRothEA confidence D; PMID 20181828]
3. Transcription factors without a cited paper, each regulates transcription of BNIP3: CEBPA, CTCF, E2F4, ETS1, FOS, FOXA1, FOXP1, GATA2, GATA3, HNF4A, MITF, STAT1, TFAP2C [PAZAR, DoRothEA confidence D]; FOXO1 [ARACNe-GTEx, KEGG, DoRothEA confidence D]
4. Phosphorylation at Ser158 by ID1 [REACH; PMID 33430126]